Coenzyme metabolism > chlorophyll metabolism > chlorophyll catabolism > chlorophyll b reductase complex > component NOL
Oryza sativa Kitaake, MapMan bin assignment (PLAZA 5.0)

Identifier: 7.13.2.4.2
Parent bin: Coenzyme metabolism > chlorophyll metabolism > chlorophyll catabolism > chlorophyll b reductase complex

Genes assigned to this bin (1):
- OsKitaake03g275900
